Pathway: RNA polymerase - Flavobacterium johnsoniae UW101
KEGG pathway fjo03020
Organism: Flavobacterium johnsoniae UW101 (Prokaryotes > Bacteria > Bacteroidota > Flavobacterium)
Derived from the reference map by orthology, which does not show that the pathway is active here.
Class: Genetic Information Processing > Transcription

Genes:
* rpoB (Fjoh_1943): DNA-directed RNA polymerase, beta subunit [K03043; EC 2.7.7.6]
* Fjoh_1944: DNA-directed RNA polymerase, beta' subunit [K03046; EC 2.7.7.6]
* Fjoh_0371: DNA-directed RNA polymerase, alpha subunit [K03040; EC 2.7.7.6]
